Nitrogen metabolism - Pseudonocardia dioxanivorans
KEGG pathway pdx00910
Organism: Pseudonocardia dioxanivorans (Prokaryotes > Bacteria > Actinomycetota > Pseudonocardia)
Derived from the reference map by orthology, which does not show that the pathway is active here.
Class: Metabolism > Energy metabolism

The biological process of the nitrogen cycle is a complex interplay among different microorganisms catalyzing different reactions, where nitrogen is found in various oxidation states ranging from +5 in nitrate to -3 in ammonia. The core nitrogen cycle involves four reduction pathways and two oxidation pathways. Nitrogen fixation is the process of reducing atmospheric molecular nitrogen to ammonia, a biologically useful reduced form incorporated into amino acids and other vital compounds. The ability of fixing atmospheric nitrogen by the nitrogenase enzyme complex is present in restricted prokaryotes (diazotrophs). The other reduction pathways are assimilatory nitrate reduction and dissimilatory nitrate reduction both for conversion to ammonia, and denitrification. Denitrification is a respiration in which nitrate or nitrite is reduced as a terminal electron acceptor under low oxygen or anoxic conditions, producing gaseous nitrogen compounds (N2, NO and N2O) to the atmosphere. The two oxidation pathways are nitrification and anaerobic ammonium oxidation (anammox). Nitrification is the oxidation of ammonia (NH3) with oxygen into nitrite followed by the oxidation of nitrite into nitrate. The first step is performed by ammonia-oxidizing microorganisms (e.g., Nitrosomonas and Nitrosococcus) and the second step by nitrite-oxidizing microorganisms (e.g., Nitrobacter). Anammox is a biochemical process of oxidizing ammonium (NH4+) into dinitrogen gas (N2) using nitrite as an electron acceptor. It occurs in the anammoxosome, a membrane bound compartment inside the cytoplasm, of anammox bacteria (e.g., Planctomycetes).

Dissimilatory nitrate reduction, nitrate => ammonia (module M00530, complete in this genome):
1) Nitrate => Nitrite. Nitrite + Acceptor + H2O <=> Nitrate + Reduced acceptor (R00798, EC 1.7.99.-). Catalysed by assimilatory nitrate reductase electron transfer subunit: Psed_1089; nitrate reductase / nitrite oxidoreductase, alpha subunit: Psed_4300; nitrate reductase / nitrite oxidoreductase, beta subunit: Psed_4301; assimilatory nitrate reductase catalytic subunit: Psed_1088; nitrate reductase gamma subunit: Psed_4303. Alternatively: Nitrate + Hydroquinone <=> Nitrite + Quinone + H2O (R09497, EC 1.7.5.1). Catalysed by nitrate reductase / nitrite oxidoreductase, alpha subunit: Psed_4300; nitrate reductase / nitrite oxidoreductase, beta subunit: Psed_4301; nitrate reductase gamma subunit: Psed_4303.
2) Nitrite => Ammonia. Ammonia + 3 NAD+ + 2 H2O <=> Nitrite + 3 NADH + 3 H+ (R00787, EC 1.7.1.15). Catalysed by nitrite reductase (NADH) large subunit: Psed_1090; nitrite reductase (NADH) small subunit: Psed_1091.

Further reactions:
  Carbamoyl phosphate => Carbamate. ATP + Carbamate <=> ADP + Carbamoyl phosphate (R01395, EC 2.7.2.2). Catalysed by carbamate kinase: Psed_6240, Psed_6281.
  Ammonia => L-Glutamine. ATP + L-Glutamate + Ammonia <=> ADP + Orthophosphate + L-Glutamine (R00253, EC 6.3.1.2). Catalysed by glutamine synthetase: Psed_2546, Psed_3968, Psed_4917, Psed_4574.
  L-Glutamate <=> Ammonia. L-Glutamate + NAD+ + H2O <=> 2-Oxoglutarate + Ammonia + NADH + H+ (R00243, EC 1.4.1.2). Catalysed by glutamate dehydrogenase: Psed_4805, Psed_5998.
  L-Glutamate <=> Ammonia. L-Glutamate + NADP+ + H2O <=> 2-Oxoglutarate + Ammonia + NADPH + H+ (R00248, EC 1.4.1.13, 1.4.1.4). Catalysed by glutamate dehydrogenase (NADP+): Psed_2303; glutamate synthase (NADPH) large chain: Psed_1955; glutamate synthase (NADPH) small chain: Psed_1954.
  L-Glutamine => L-Glutamate. 2 L-Glutamate + NADP+ <=> L-Glutamine + 2-Oxoglutarate + NADPH + H+ (R00114, EC 1.4.1.13). Catalysed by glutamate synthase (NADPH) large chain: Psed_1955; glutamate synthase (NADPH) small chain: Psed_1954.
  CO2 => HCO3-. HCO3- + H+ <=> CO2 + H2O (R10092, EC 4.2.1.1). Catalysed by carbonic anhydrase: Psed_0681, Psed_0365.
  2-Nitropropane => Nitrite. Ethylnitronate + Oxygen + Reduced FMN <=> Acetaldehyde + Nitrite + FMN + H2O (R00025, EC 1.13.12.16). Catalysed by nitronate monooxygenase: Psed_5875.
  Formamide => Ammonia + Formate. Formamide + H2O <=> Formate + Ammonia (R00524, EC 3.5.1.49). Catalysed by formamidase: Psed_3049, Psed_3799, Psed_4884.
  Nitrile => Ammonia. Nitrile + 2 H2O <=> Carboxylate + Ammonia (R00540, EC 3.5.5.1). Catalysed by nitrilase: Psed_2545, Psed_4247.
  Nitroalkane => Nitrite. Nitroalkane + H2O + Oxygen <=> Aldehyde + Nitrite + Hydrogen peroxide (R10388, EC 1.7.3.1). Catalysed by nitroalkane oxidase: Psed_2734, Psed_2948.
  Nitroalkane => Nitrite. Nitroalkane + H2O + Oxygen <=> Ketone + Nitrite + Hydrogen peroxide (R10389, EC 1.7.3.1). Catalysed by nitroalkane oxidase: Psed_2734, Psed_2948.

Other genes on the map:
  Psed_4299: major facilitator superfamily MFS_1 [K02575]
  Psed_1087: nitrite transporter [K02575]

Modules complete in this genome:
  Dissimilatory nitrate reduction, nitrate => ammonia (M00530)
